MapMan bin: Phytohormone action > auxin > conjugation and degradation > indole-3-acetic acid dioxygenase
Species: Citrus clementina
Database: MapMan bin assignment (PLAZA 5.0)
Identifier: 11.2.3.4
Parent bin: Phytohormone action > auxin > conjugation and degradation

Genes assigned to this bin (1):
- LOC18056044 (2-oxoglutarate-dependent dioxygenase DAO)
